A KEGG organism pathway
Organism: Staphylococcus nepalensis (Prokaryotes > Bacteria > Bacilli > Staphylococcus)
Derived from the reference map by orthology, which does not show that the pathway is active here.

## Reactions
- 3-Oxo-OPC8-CoA => OPC6-CoA. OPC6-CoA + Acetyl-CoA <=> CoA + 3-Oxo-OPC8-CoA (R07891, EC 2.3.1.16). Catalysed by acetyl-CoA acyltransferase: BJD96_13670.
- 3-Oxo-OPC6-CoA => OPC4-CoA. OPC4-CoA + Acetyl-CoA <=> CoA + 3-Oxo-OPC6-CoA (R07895, EC 2.3.1.16). Catalysed by acetyl-CoA acyltransferase: BJD96_13670.
- 3-Oxo-OPC4-CoA => (+)-7-Isojasmonic acid CoA. (+)-7-Isojasmonic acid CoA + Acetyl-CoA <=> CoA + 3-Oxo-OPC4-CoA (R07899, EC 2.3.1.16). Catalysed by acetyl-CoA acyltransferase: BJD96_13670.

This pathway is alpha-Linolenic acid metabolism - Staphylococcus nepalensis.
KEGG pathway snl00592
Class: Metabolism > Lipid metabolism
